Carbohydrate-active enzymes of one genome, by CAZy family (locus or protein name [GenBank protein]).
Glycoside Hydrolases (GH) in 33 proteins; GlycosylTransferases (GT) in 34 proteins; Polysaccharide Lyases (PL) in 2 proteins; Carbohydrate Esterases (CE) in 3 proteins; Carbohydrate-Binding Modules (CBM) in 8 proteins

GH3
  DW66_4636 [AHZ79135.1]
  DW66_2002 [AHZ76520.1]
  DW66_2003 [AHZ76521.1]
GH5
  DW66_1617 [AHZ76137.1]
  DW66_1255 [AHZ75775.1]
GH13
  DW66_3904 [AHZ78409.1]
  DW66_3911 [AHZ78416.1]
  DW66_3910 [AHZ78415.1]
  DW66_3260 [AHZ77768.1]
GH15
  DW66_3893 [AHZ78398.1]
GH17
  DW66_1670 [AHZ76190.1]
GH17+GT2
  DW66_1126 [AHZ75647.1]
GH23
  DW66_1988 [AHZ76506.1]
  DW66_1362 [AHZ75882.1]
  DW66_2144 [AHZ76661.1]
  DW66_3158 [AHZ77666.1]
  DW66_1027 [AHZ75549.1]
GH23+CBM50+CBM50
  DW66_3989 [AHZ78494.1]
GH50
  DW66_4526 [AHZ79025.1]
GH73
  DW66_4220 [AHZ78724.1]
GH77
  DW66_3903 [AHZ78408.1]
GH102
  DW66_5204 [AHZ79701.1]
GH103
  DW66_5037 [AHZ79534.1]
  DW66_5030 [AHZ79527.1]
GH104
  DW66_3668 [AHZ78174.1]
  DW66_1557 [AHZ76077.1]
GH148
  DW66_3056 [AHZ77565.1]
GH186
  DW66_5260 [AHZ79757.1]
GHnc
  DW66_1838 [AHZ76356.1]
  DW66_5036 [AHZ79533.1]
GT2
  DW66_3048 [AHZ77557.1]
  DW66_3045 [AHZ77554.1]
  DW66_5810 [AHZ80305.1]
  DW66_5259 [AHZ79756.1]
  DW66_2978 [AHZ77487.1]
  DW66_3050 [AHZ77559.1]
  DW66_4795 [AHZ79294.1]
GT4
  DW66_4673 [AHZ79172.1]
  DW66_0796 [AHZ75319.1]
  DW66_1723 [AHZ76243.1]
  DW66_1981 [AHZ76499.1]
  DW66_5174 [AHZ79671.1]
  DW66_3046 [AHZ77555.1]
  DW66_0351 [AHZ74877.1]
  DW66_5169 [AHZ79666.1]
  DW66_1724 [AHZ76244.1]
GT5
  DW66_3901 [AHZ78406.1]
GT9
  DW66_0350 [AHZ74876.1]
  DW66_0349 [AHZ74875.1]
GT19
  DW66_1149 [AHZ75670.1]
GT26
  DW66_3044 [AHZ77553.1]
GT28
  DW66_4746 [AHZ79245.1]
GT30
  DW66_5159 [AHZ79656.1]
GT35
  DW66_5278 [AHZ79775.1]
GT51
  DW66_4916 [AHZ79414.1]
  DW66_5344 [AHZ79841.1]
  DW66_5321 [AHZ79818.1]
  DW66_0587 [AHZ75110.1]
GT83
  DW66_5809 [AHZ80304.1]
GT104
  DW66_1781 [AHZ76300.1]
GT119
  DW66_4747 [AHZ79246.1]
  DW66_5038 [AHZ79535.1]
GT121
  DW66_5167 [AHZ79664.1]
PL5
  DW66_4801 [AHZ79300.1]
PL7
  DW66_3672 [AHZ78178.1]
CE4
  DW66_4118 [AHZ78623.1]
  DW66_2030 (fragment) [AHZ76548.1]
CE11
  DW66_4740 [AHZ79239.1]
CBM48+GH13
  DW66_3906 [AHZ78411.1]
  DW66_3909 [AHZ78414.1]
  DW66_3902 [AHZ78407.1]
CBM50
  DW66_5130 [AHZ79627.1]
  DW66_0262 [AHZ74788.1]
  DW66_1501 [AHZ76021.1]
  DW66_1167 [AHZ75688.1]

The entry described above is Pseudomonas putida DLL-E4.